A KEGG organism pathway
Organism: Staphylococcus ratti (Prokaryotes > Bacteria > Bacilli > Staphylococcus)
Genes are placed on KEGG's reference pathway by orthology. The organism may not use every step.

[Reaction sequence 1]
1. Pimeloyl-[acyl-carrier protein] => 8-Amino-7-oxononanoate. Pimeloyl-[acyl-carrier protein] + L-Alanine <=> 8-Amino-7-oxononanoate + Acyl-carrier protein + CO2 (R10124, EC 2.3.1.47). Catalysed by 8-amino-7-oxononanoate synthase: LN051_00705.
2. New starting compound: Pimeloyl-CoA => 8-Amino-7-oxononanoate. Pimeloyl-CoA + L-Alanine <=> 8-Amino-7-oxononanoate + CoA + CO2 (R03210, EC 2.3.1.47). Catalysed by 8-amino-7-oxononanoate synthase: LN051_00705.
3. 8-Amino-7-oxononanoate => 7,8-Diaminononanoate. S-Adenosyl-L-methionine + 8-Amino-7-oxononanoate <=> S-Adenosyl-4-methylthio-2-oxobutanoate + 7,8-Diaminononanoate (R03231, EC 2.6.1.62). Catalysed by adenosylmethionine---8-amino-7-oxononanoate aminotransferase: bioA (LN051_00700).
4. 7,8-Diaminononanoate => Dethiobiotin. ATP + 7,8-Diaminononanoate + CO2 <=> ADP + Orthophosphate + Dethiobiotin (R03182, EC 6.3.3.3). Catalysed by dethiobiotin synthetase: bioD (LN051_00695).
5. Dethiobiotin => Biotin. Dethiobiotin + Sulfur donor + 2 S-Adenosyl-L-methionine + 2 e- + 2 H+ <=> Biotin + 2 L-Methionine + 2 5'-Deoxyadenosine (R01078, EC 2.8.1.6). Catalysed by biotin synthase: bioB (LN051_11165).

[Reaction sequence 2 (genes listed for only part of it)]
1. Malonyl-[acyl-carrier protein] => Malonyl-[acp] methyl ester. Reaction R09543. No gene is listed for this step.
2. Malonyl-[acp] methyl ester => 3-Ketoglutaryl-[acp] methyl ester. Malonyl-[acp] methyl ester + Malonyl-[acyl-carrier protein] <=> 3-Ketoglutaryl-[acp] methyl ester + CO2 + Acyl-carrier protein (R10115, EC 2.3.1.179). Catalysed by 3-oxoacyl-[acyl-carrier-protein] synthase II: fabF (LN051_08355).
3. 3-Ketoglutaryl-[acp] methyl ester => 3-Hydroxyglutaryl-[acp] methyl ester. 3-Ketoglutaryl-[acp] methyl ester + NADPH + H+ <=> 3-Hydroxyglutaryl-[acp] methyl ester + NADP+ (R10116, EC 1.1.1.100). Catalysed by 3-oxoacyl-[acyl-carrier protein] reductase: LN051_06850, fabG (LN051_07115).
4. 3-Hydroxyglutaryl-[acp] methyl ester => Enoylglutaryl-[acp] methyl ester. 3-Hydroxyglutaryl-[acp] methyl ester <=> Enoylglutaryl-[acp] methyl ester + H2O (R10117, EC 4.2.1.59). Catalysed by 3-hydroxyacyl-[acyl-carrier-protein] dehydratase: fabZ (LN051_03295).
5. Enoylglutaryl-[acp] methyl ester => Glutaryl-[acp] methyl ester. Enoylglutaryl-[acp] methyl ester + NADPH + H+ <=> Glutaryl-[acp] methyl ester + NADP+ (R10118, EC 1.3.1.10). Catalysed by enoyl-[acyl-carrier protein] reductase I: fabI (LN051_08230).
6. Glutaryl-[acp] methyl ester => 3-Ketopimeloyl-[acp] methyl ester. Glutaryl-[acp] methyl ester + Malonyl-[acyl-carrier protein] <=> 3-Ketopimeloyl-[acp] methyl ester + CO2 + Acyl-carrier protein (R10119, EC 2.3.1.179). Catalysed by 3-oxoacyl-[acyl-carrier-protein] synthase II: fabF.
7. 3-Ketopimeloyl-[acp] methyl ester => 3-Hydroxypimeloyl-[acp] methyl ester. 3-Ketopimeloyl-[acp] methyl ester + NADPH + H+ <=> 3-Hydroxypimeloyl-[acp] methyl ester + NADP+ (R10120, EC 1.1.1.100). Catalysed by 3-oxoacyl-[acyl-carrier protein] reductase: LN051_06850, fabG.
8. 3-Hydroxypimeloyl-[acp] methyl ester => Enoylpimeloyl-[acp] methyl ester. 3-Hydroxypimeloyl-[acp] methyl ester <=> Enoylpimeloyl-[acp] methyl ester + H2O (R10121, EC 4.2.1.59). Catalysed by 3-hydroxyacyl-[acyl-carrier-protein] dehydratase: fabZ.
9. Enoylpimeloyl-[acp] methyl ester => Pimeloyl-[acyl-carrier protein] methyl ester. Enoylpimeloyl-[acp] methyl ester + NADPH + H+ <=> Pimeloyl-[acyl-carrier protein] methyl ester + NADP+ (R10122, EC 1.3.1.10). Catalysed by enoyl-[acyl-carrier protein] reductase I: fabI.
10. Pimeloyl-[acyl-carrier protein] methyl ester => Pimeloyl-[acyl-carrier protein]. Reaction R09725. No gene is listed for this step.

[Further reactions]
* Pimelate => Pimeloyl-CoA. ATP + Pimelate + CoA <=> AMP + Diphosphate + Pimeloyl-CoA (R03209, EC 6.2.1.14). Catalysed by 6-carboxyhexanoate--CoA ligase: LN051_00710.
* 8-Amino-7-(carboxyamino)nonanoate => Dethiobiotin. 8-Amino-7-(carboxyamino)nonanoate + ATP <=> Dethiobiotin + ADP + Orthophosphate (R12934, EC 6.3.3.3). Catalysed by dethiobiotin synthetase: bioD.
* Biotin => Biotinyl-5'-AMP. ATP + Biotin <=> Diphosphate + Biotinyl-5'-AMP (R01074, EC 6.3.4.15). Catalysed by BirA family transcriptional regulator, biotin operon repressor / biotin---[acetyl-CoA-carboxylase] ligase: LN051_06110.
* Biotinyl-5'-AMP => Holo-[carboxylase]. Biotinyl-5'-AMP + Apo-[carboxylase] <=> AMP + Holo-[carboxylase] (R05145, EC 6.3.4.15). Catalysed by BirA family transcriptional regulator, biotin operon repressor / biotin---[acetyl-CoA-carboxylase] ligase: LN051_06110.

The pathway described above: Biotin metabolism - Staphylococcus ratti
KEGG pathway srai00780
Class: Metabolism > Metabolism of cofactors and vitamins

[Modules complete in this genome]
* Biotin biosynthesis, pimeloyl-ACP/CoA => biotin (M00123)
* Biotin biosynthesis, BioW pathway, pimelate => pimeloyl-CoA => biotin (M00577)
